MapMan bin: Protein biosynthesis > ribosome biogenesis > small ribosomal subunit (SSU) > SSU processome > pre-40S ribosomal subunit nuclear assembly > UtpC module > assembly factor (RRP7)
Species: Musa acuminata
Database: MapMan bin assignment (PLAZA 5.0)
Identifier: 17.1.3.2.1.4.2
Parent bin: Protein biosynthesis > ribosome biogenesis > small ribosomal subunit (SSU) > SSU processome > pre-40S ribosomal subunit nuclear assembly > UtpC module

Genes assigned to this bin (1):
- Ma10_g06920
